5-phospho-alpha-D-ribose 1-diphosphate biosynthesis in Stenotrophomonas humi

Class: Metabolic intermediate biosynthesis. Proteins placed by automatic annotation (unreviewed entries).

Sub-pathway: 5-phospho-alpha-D-ribose 1-diphosphate from D-ribose 5-phosphate (route I)
Step 1 of 1: ribose-phosphate diphosphokinase (EC 2.7.6.1). Genes: prs (ABB26_07615, A0A0R0CE60)
  D-ribose 5-phosphate + ATP = 5-phospho-alpha-D-ribose 1-diphosphate + AMP + H(+) [RHEA:15609]
